Organism: Gottfriedia solisilvae. Proteins placed by automatic annotation (unreviewed entries).

Sub-pathway: L-serine from 3-phospho-D-glycerate
Step 1 of 3: phosphoglycerate dehydrogenase (EC 1.1.1.95); 2-oxoglutarate reductase (EC 1.1.1.399). Genes: GCM10007380_26560 (A0A8J3F341)
  (2R)-3-phosphoglycerate + NAD(+) = 3-phosphooxypyruvate + NADH + H(+) [RHEA:12641]
  (R)-2-hydroxyglutarate + NAD(+) = 2-oxoglutarate + NADH + H(+) [RHEA:49612]
Step 2 of 3: phosphoserine transaminase (EC 2.6.1.52). Genes: serC (GCM10007380_26550, A0A8J3EZQ0)
  O-phospho-L-serine + 2-oxoglutarate = 3-phosphooxypyruvate + L-glutamate [RHEA:14329]
  4-(phosphooxy)-L-threonine + 2-oxoglutarate = (R)-3-hydroxy-2-oxo-4-phosphooxybutanoate + L-glutamate [RHEA:16573]

Pathway: L-serine biosynthesis (amino-acid biosynthesis) in Gottfriedia solisilvae.
